Tetrahydrofolate interconversion in Caballeronia zhejiangensis

Class: One-carbon metabolism. Proteins placed by automatic annotation (unreviewed entries).

Member: glycine hydroxymethyltransferase (EC 2.1.2.1). Genes: glyA (BG60_31665, A0A656QCK7), glyA (BG60_01095, A0A656QVL0)
  (6R)-5,10-methylene-5,6,7,8-tetrahydrofolate + glycine + H2O = (6S)-5,6,7,8-tetrahydrofolate + L-serine [RHEA:15481]
Member: methylenetetrahydrofolate reductase (NADH) (EC 1.5.1.54); methylenetetrahydrofolate reductase [NAD(P)H] (EC 1.5.1.20). Genes: BG60_17975 (A0A656QGY3)
  (6S)-5-methyl-5,6,7,8-tetrahydrofolate + NAD(+) = (6R)-5,10-methylene-5,6,7,8-tetrahydrofolate + NADH + H(+) [RHEA:19821]
Member: methenyltetrahydrofolate cyclohydrolase (EC 3.5.4.9); methylenetetrahydrofolate dehydrogenase (NADP(+)) (EC 1.5.1.5). Genes: folD (BG60_28520, A0A656QB40)
  (6R)-5,10-methenyltetrahydrofolate + H2O = (6R)-10-formyltetrahydrofolate + H(+) [RHEA:23700]
  (6R)-5,10-methylene-5,6,7,8-tetrahydrofolate + NADP(+) = (6R)-5,10-methenyltetrahydrofolate + NADPH [RHEA:22812]
